Organism: Calidithermus terrae. Proteins placed by automatic annotation (unreviewed entries).

Member: D-alanine--D-alanine ligase (EC 6.3.2.4). Genes: ddl (Mterra_01990, A0A399EKC8)
  2 D-alanine + ATP = D-alanyl-D-alanine + ADP + phosphate + H(+) [RHEA:11224]
Member: UDP-N-acetylmuramate dehydrogenase (EC 1.3.1.98). Genes: murB (Mterra_00131, A0A399F652)
  UDP-N-acetyl-alpha-D-muramate + NADP(+) = UDP-N-acetyl-3-O-(1-carboxyvinyl)-alpha-D-glucosamine + NADPH + H(+) [RHEA:12248]
Member: UDP-N-acetylmuramoyl-L-alanine--D-glutamate ligase (EC 6.3.2.9). Genes: murD (Mterra_00135, A0A399F3T8)
  UDP-N-acetyl-alpha-D-muramoyl-L-alanine + D-glutamate + ATP = UDP-N-acetyl-alpha-D-muramoyl-L-alanyl-D-glutamate + ADP + phosphate + H(+) [RHEA:16429]
Member: UDP-N-acetylglucosamine 1-carboxyvinyltransferase (EC 2.5.1.7). Genes: murA (Mterra_00236, A0A399F4Q2)
  phosphoenolpyruvate + UDP-N-acetyl-alpha-D-glucosamine = UDP-N-acetyl-3-O-(1-carboxyvinyl)-alpha-D-glucosamine + phosphate [RHEA:18681]
Member: UDP-N-acetylmuramate--L-alanine ligase (EC 6.3.2.8). Genes: murC (Mterra_00132, A0A399F3X6)
  UDP-N-acetyl-alpha-D-muramate + L-alanine + ATP = UDP-N-acetyl-alpha-D-muramoyl-L-alanine + ADP + phosphate + H(+) [RHEA:23372]
Member: UDP-N-acetylmuramoyl-tripeptide--D-alanyl-D-alanine ligase (EC 6.3.2.10). Genes: murF (Mterra_00138, A0A399F536)
  D-alanyl-D-alanine + UDP-N-acetyl-alpha-D-muramoyl-L-alanyl-gamma-D-glutamyl-meso-2,6-diaminopimelate + ATP = UDP-N-acetyl-alpha-D-muramoyl-L-alanyl-gamma-D-glutamyl-meso-2,6-diaminopimeloyl-D-alanyl-D-alanine + ADP + phosphate + H(+) [RHEA:28374]
Member: undecaprenyldiphospho-muramoylpentapeptide beta-N-acetylglucosaminyltransferase (EC 2.4.1.227). Genes: murG (Mterra_00133, A0A399F800)
  di-trans,octa-cis-undecaprenyl diphospho-N-acetyl-alpha-D-muramoyl-L-alanyl-D-glutamyl-meso-2,6-diaminopimeloyl-D-alanyl-D-alanine + UDP-N-acetyl-alpha-D-glucosamine = di-trans,octa-cis-undecaprenyl diphospho-[N-acetyl-alpha-D-glucosaminyl-(1->4)]-N-acetyl-alpha-D-muramoyl-L-alanyl-D-glutamyl-meso-2,6-diaminopimeloyl-D-alanyl-D-alanine + UDP + H(+) [RHEA:31227]
Other members. Genes: murE (Mterra_02350, A0A399EIG6)

Pathway: peptidoglycan biosynthesis (cell wall biogenesis) in Calidithermus terrae.
